L-phenylalanine degradation in Talaromyces amestolkiae

Class: Amino-acid degradation. Proteins placed by automatic annotation (unreviewed entries).

Sub-pathway: acetoacetate and fumarate from L-phenylalanine
Step 6 of 6: fumarylacetoacetase (EC 3.7.1.2). Genes: BHQ10_004029 (A0A364KWT6), BHQ10_004700 (A0A364KYR5), BHQ10_005886 (A0A364L265), BHQ10_009264 (A0A364LBS4)
  4-fumarylacetoacetate + H2O = acetoacetate + fumarate + H(+) [RHEA:10244]

Not placed at a step:
Other members. Genes: BHQ10_003593 (A0A364KVQ0), BHQ10_004219 (A0A364KXC5), BHQ10_004699 (A0A364KYP7), BHQ10_005533 (A0A364L1B6), BHQ10_005890 (A0A364L243), BHQ10_005889 (A0A364L246), BHQ10_009265 (A0A364LBV9), BHQ10_010072 (A0A364LE13), BHQ10_010364 (A0A364LEY2), BHQ10_010363 (A0A364LF79)
